Biotin biosynthesis in Sphingomonas taxi

Class: Cofactor biosynthesis. Proteins placed by automatic annotation (unreviewed entries).

Sub-pathway: 7,8-diaminononanoate from 8-amino-7-oxononanoate (SAM route)
Step 1 of 1: adenosylmethionine--8-amino-7-oxononanoate transaminase (EC 2.6.1.62). Genes: bioA (MC45_07855, A0A097EFG5)
  (8S)-8-amino-7-oxononanoate + S-adenosyl-L-methionine = S-adenosyl-4-methylsulfanyl-2-oxobutanoate + (7R,8S)-7,8-diammoniononanoate [RHEA:16861]

Sub-pathway: biotin from 7,8-diaminononanoate
Step 1 of 2: dethiobiotin synthase (EC 6.3.3.3). Genes: bioD (MC45_07860, A0A097EFK1)
  (7R,8S)-7,8-diammoniononanoate + CO2 + ATP = (4R,5S)-dethiobiotin + ADP + phosphate + 3 H(+) [RHEA:15805]
  (7R,8S)-8-amino-7-(carboxyamino)nonanoate + ATP = (4R,5S)-dethiobiotin + ADP + phosphate + H(+) [RHEA:63684]
Step 2 of 2: biotin synthase (EC 2.8.1.6). Genes: bioB (MC45_14175, A0A097EIC4)
  (4R,5S)-dethiobiotin + (sulfur carrier)-SH + 2 reduced [2Fe-2S]-[ferredoxin] + 2 S-adenosyl-L-methionine = (sulfur carrier)-H + biotin + 2 5'-deoxyadenosine + 2 L-methionine + 2 oxidized [2Fe-2S]-[ferredoxin] [RHEA:22060]
